MapMan bin: Protein modification > phosphorylation > TKL protein kinase superfamily > URK kinase families
Species: Helianthus annuus
Database: MapMan bin assignment (PLAZA 5.0)
Identifier: 18.4.1.29
Parent bin: Protein modification > phosphorylation > TKL protein kinase superfamily
Child terms with annotated genes: Protein modification > phosphorylation > TKL protein kinase superfamily > URK kinase families > protein kinase (URK-1) (2); Protein modification > phosphorylation > TKL protein kinase superfamily > URK kinase families > protein kinase (URK-2) (1); Protein modification > phosphorylation > TKL protein kinase superfamily > URK kinase families > protein kinase (URK-3) (1)

Protein modification > phosphorylation > TKL protein kinase superfamily > URK kinase families > protein kinase (URK-1) (2):
HanXRQChr04g0128161 HanXRQChr10g0301241

Protein modification > phosphorylation > TKL protein kinase superfamily > URK kinase families > protein kinase (URK-2) (1):
HanXRQChr08g0208831

Protein modification > phosphorylation > TKL protein kinase superfamily > URK kinase families > protein kinase (URK-3) (1):
- HanXRQChr17g0562181
